MapMan bin: Cytoskeleton organisation > nuclear dynamics > nuclear shape determination > regulatory factor (NEAP)
Species: Solanum lycopersicum
Database: MapMan bin assignment (PLAZA 5.0)
Identifier: 20.4.3.3
Parent bin: Cytoskeleton organisation > nuclear dynamics > nuclear shape determination

Genes assigned to this bin (1):
- LOC101263162 (nuclear envelope-associated protein 2)
